Clusters of the STRING functional association network
Organism: Cronobacter sakazakii

Serine-type exopeptidase activity: AKE93017.1, AKE93513.1, AKE95482.1, AKE95729.1, AKE96524.1, AKE96670.1, AKE96671.1, AKE96750.1, AKE96766.1, AKE96927.1
Penicillin-binding protein 5, C-terminal domain, and Muramoyltetrapeptide carboxypeptidase activity: AKE93513.1, AKE95482.1, AKE95729.1, AKE96750.1, AKE96927.1
L,D-transpeptidase catalytic domain: AKE93017.1, AKE96524.1, AKE96670.1, AKE96671.1, AKE96766.1
Biosynthesis of amino acids: dapD, mtnN, dapB, AKE93229.1, thrB, AKE93231.1, radA, AKE93264.1, AKE93265.1, aroQ, metE, dapF, AKE93732.1, AKE93733.1, AKE93734.1, asd, aroK, aroB, AKE94219.1, aroE, metAS, AKE94299.1, AKE94313.1, AKE94342.1, AKE94506.1, metK, AKE94638.1, lysA, luxS, AKE94829.1, AKE94831.1, dapA, aroC, hisI, hisF, hisA, hisH, hisB, hisC, hisD, hisG, AKE95627.1, AKE95674.1, AKE95695.1, trpA, trpB, trpF, trpD, AKE95812.1, AKE96029.1, AKE96214.1, aroA, serC, AKE96784.1, AKE96996.1, AKE96997.1, aroL, AKE97161.1
Biosynthesis of amino acids: dapD, mtnN, dapB, AKE93229.1, thrB, AKE93231.1, aroQ, metE, dapF, AKE93732.1, AKE93733.1, AKE93734.1, asd, aroK, aroB, AKE94219.1, aroE, metAS, AKE94299.1, AKE94313.1, AKE94342.1, AKE94506.1, metK, lysA, luxS, AKE94829.1, AKE94831.1, dapA, aroC, hisI, hisF, hisA, hisH, hisB, hisC, hisD, hisG, AKE95627.1, AKE95674.1, AKE95695.1, trpA, trpB, trpF, trpD, AKE95812.1, AKE96029.1, AKE96214.1, aroA, AKE96784.1, AKE96996.1, AKE96997.1, aroL, AKE97161.1
Aspartate family amino acid biosynthetic process, and Transsulfuration: dapD, mtnN, dapB, AKE93229.1, thrB, AKE93231.1, metE, dapF, AKE93732.1, AKE93733.1, AKE93734.1, asd, metAS, AKE94299.1, AKE94313.1, AKE94342.1, AKE94506.1, metK, lysA, luxS, dapA, AKE95627.1, AKE95674.1, AKE96029.1, AKE96214.1, AKE96996.1, AKE96997.1, AKE97161.1
Cysteine and methionine metabolism: mtnN, metE, AKE93732.1, AKE93733.1, AKE93734.1, metAS, AKE94299.1, AKE94342.1, AKE94506.1, metK, luxS, AKE95627.1, AKE95674.1, AKE96029.1, AKE96214.1, AKE96996.1, AKE96997.1, AKE97161.1
Selenocompound metabolism, and Homoserine dehydrogenase: metE, AKE93732.1, AKE93733.1, AKE93734.1, metAS, AKE94299.1, AKE94506.1, AKE95627.1, AKE96214.1, AKE96996.1, AKE96997.1
Selenocompound metabolism: metE, AKE94506.1, AKE95627.1, AKE96214.1, AKE96996.1, AKE96997.1
Homoserine metabolic process, and Cobalamin binding: AKE93732.1, AKE93733.1, AKE93734.1, metAS, AKE94299.1
S-methyltransferase activity, and GAF domain: AKE94342.1, metK, AKE95674.1, AKE96029.1, AKE97161.1
Diaminopimelate metabolic process: dapD, dapB, AKE93229.1, thrB, AKE93231.1, dapF, asd, AKE94313.1, lysA, dapA
Lysine biosynthesis: dapD, dapB, dapF, lysA, dapA
Threonine biosynthetic process: AKE93229.1, thrB, AKE93231.1, asd, AKE94313.1
Aromatic amino acid family metabolic process, and Histidine metabolism: aroQ, aroK, aroB, AKE94219.1, aroE, AKE94829.1, AKE94831.1, aroC, hisI, hisF, hisA, hisH, hisB, hisC, hisD, hisG, AKE95695.1, trpA, trpB, trpF, trpD, AKE95812.1, aroA, AKE96784.1, aroL
Aromatic amino acid family metabolic process: aroQ, aroK, aroB, AKE94219.1, aroE, AKE94829.1, AKE94831.1, aroC, AKE95695.1, trpA, trpB, trpF, trpD, AKE95812.1, aroA, AKE96784.1, aroL
Chorismate metabolic process: aroK, aroB, aroE, AKE94829.1, AKE94831.1, aroC, aroA, aroL
Tryptophan biosynthesis, and Anthranilate synthase component I, N terminal region: AKE94219.1, AKE95695.1, trpF, trpD, AKE95812.1
Histidine metabolism: hisI, hisF, hisA, hisH, hisB
L-serine biosynthetic process, and Lon protease (S16) C-terminal proteolytic domain: radA, AKE93264.1, AKE93265.1, AKE94638.1, serC
Mixed, incl. Ribonucleoside monophosphate biosynthetic process, and One carbon pool by folate: AKE93021.1, AKE93108.1, AKE93109.1, aceE, AKE93187.1, carB, carA, lplA, pyrB, pyrI, AKE93381.1, AKE93438.1, AKE93544.1, AKE93545.1, purH, purD, AKE93642.1, glnA, pyrE, AKE94192.1, AKE94228.1, purA, AKE94639.1, gcvT, gcvH, gcvP, thyA, purL, glyA, purN, purM, AKE94931.1, purC, purF, purT, prs, pyrF, glsA, AKE96187.1, AKE96508.1, pyrD, lipB, lipA, folD, purE, purK
Ribonucleoside monophosphate biosynthetic process, and One carbon pool by folate: AKE93021.1, AKE93187.1, carB, carA, pyrB, pyrI, AKE93438.1, AKE93544.1, AKE93545.1, purH, purD, AKE93642.1, glnA, pyrE, purA, AKE94639.1, gcvT, gcvH, gcvP, thyA, purL, glyA, purN, purM, AKE94931.1, purC, purF, purT, pyrF, glsA, AKE96187.1, AKE96508.1, pyrD, folD, purE, purK
Purine biosynthesis, and De novo UMP biosynthetic process: carB, carA, pyrB, pyrI, purH, purD, AKE93642.1, pyrE, purA, AKE94639.1, purL, purN, purM, AKE94931.1, purC, purF, purT, pyrF, AKE96508.1, pyrD, folD, purE, purK
De novo IMP biosynthetic process: purH, purD, purL, purN, purM, purC, purF, purT, purE, purK
De novo IMP biosynthetic process: purH, purD, purN, purM, purF
De novo UMP biosynthetic process, and Riboflavin reductase (NADPH) activity: carB, carA, pyrB, pyrI, AKE93642.1, pyrE, pyrF, pyrD
Mixed, incl. Glycine metabolic process, and Glutamate biosynthetic process: AKE93021.1, AKE93187.1, AKE93438.1, AKE93544.1, AKE93545.1, glnA, gcvT, gcvH, gcvP, thyA, glyA, glsA, AKE96187.1
Mixed, incl. Glycine catabolic process, and Acetylation: AKE93545.1, glnA, gcvT, gcvH, gcvP, glyA, glsA
Protein lipoylation, and Pyruvate dehydrogenase complex: AKE93108.1, AKE93109.1, aceE, lplA, AKE93381.1, lipB, lipA
Arginine metabolic process, and Proline metabolic process: proA, proB, AKE93366.1, arcA, AKE93369.1, AKE93370.1, AKE93371.1, argR, AKE93376.1, argR-2, argH, argG, argB, argC, argE, argD, argA, AKE96119.1, AKE96124.1, AKE96125.1, AKE96384.1, astE, astB, astD, astA, argD-2, AKE96612.1, AKE96614.1, proC
Glutamine family amino acid biosynthetic process, and Ornithine metabolic process: proA, proB, AKE93366.1, arcA, AKE93369.1, AKE93370.1, AKE93371.1, argR, AKE93376.1, argR-2, argH, argG, argB, argC, argE, argD, argA, AKE96119.1, AKE96124.1, AKE96125.1, AKE96612.1, AKE96614.1, proC
Arginine biosynthesis: AKE93366.1, arcA, AKE93369.1, AKE93370.1, AKE93371.1, argR-2, argH, argG, argB, argC, argE, argD, argA
Arginine biosynthesis: argH, argG, argB, argC, argA
Ornithine carbamoyltransferase activity, and Arginine catabolic process to ornithine: AKE93366.1, arcA, AKE93369.1, AKE93370.1, AKE93371.1
Proline metabolic process: proA, proB, AKE96125.1, AKE96612.1, AKE96614.1, proC
Arginine catabolic process to succinate: astE, astB, astD, astA, argD-2
Mixed, incl. Cell septum, and Semialdehyde dehydrogenase, NAD-binding: AKE95163.1, truA, AKE95165.1, AKE95167.1, dedD, AKE95169.1
Purine metabolism, and Pyrimidine nucleotide salvage: gpt, AKE93096.1, guaC, AKE93242.1, deoD, deoB, deoA, deoC, AKE93276.1, AKE93654.1, AKE93678.1, AKE94190.1, AKE94448.1, AKE94490.1, AKE94491.1, AKE94609.1, AKE94719.1, AKE94727.1, AKE94728.1, pyrG, AKE94746.1, truD, surE, pcm, ndk, guaB, guaA, upp, AKE95193.1, cdd, udk, dcd, amn, tdk, add, AKE97012.1, AKE97015.1, adk, apt, ppnP
Nucleotide salvage, and Purine metabolism: gpt, AKE93096.1, guaC, deoD, deoB, deoA, deoC, AKE93276.1, AKE93654.1, AKE94190.1, AKE94448.1, AKE94719.1, guaB, guaA, upp, AKE95193.1, cdd, udk, amn, tdk, add, AKE97012.1, AKE97015.1, adk, apt, ppnP
Mixed, incl. Purine nucleotide salvage, and Nucleotidase activity: gpt, AKE93096.1, guaC, AKE93276.1, AKE94190.1, AKE94448.1, AKE94719.1, guaB, guaA, amn, add, AKE97012.1, AKE97015.1, adk, apt, ppnP
